Organism: Naematelia encephala. Proteins placed by automatic annotation (unreviewed entries).

Sub-pathway: (R)-mevalonate from acetyl-CoA
Step 3 of 3: hydroxymethylglutaryl-CoA reductase (NADPH) (EC 1.1.1.34). Genes: BCR39DRAFT_566686 (A0A1Y2ANN3)
  (R)-mevalonate + 2 NADP(+) + CoA = (3S)-3-hydroxy-3-methylglutaryl-CoA + 2 NADPH + 2 H(+) [RHEA:15989]

Pathway: (R)-mevalonate biosynthesis (metabolic intermediate biosynthesis) in Naematelia encephala.
